Organism: Brassica oleracea var. capitata
Source: Boleracea_capitataCyc enzyme list, placed on PMN pathways by enzyme name (computationally predicted pathway/genome database)

Reactions in order:
1. umbelliferone + prenyl diphosphate => demethylsuberosin + diphosphate (EC 2.5.1.-)
   no enzyme is linked to this step in the database
   follows step 5
2. demethylsuberosin + dioxygen + NADPH => (+)-marmesin + NADP+ + H2O (EC 1.14.14.66)
   no enzyme is linked to this step in the database
3. (+)-marmesin + NADPH + dioxygen => psoralen + NADP+ + acetone + H2O (EC 1.14.14.141)
   enzyme: psoralen synthase, encoded by Bol005406
4. psoralen + NADPH + H2O => bergaptol + NADP+
   no enzyme is linked to this step in the database
5. bergaptol + S-adenosyl-L-methionine => bergapten + S-adenosyl-L-homocysteine (EC 2.1.1.69)
   no enzyme is linked to this step in the database

Genes (1): Bol005406

The pathway described above is: linear furanocoumarin biosynthesis

Identifier: PWY-5365
Pathway class: Coumarins Biosynthesis
Expected taxonomic range: Magnoliophyta
Evidence in the reference record: computational

Summary (from the reference record of this pathway):
Linear furanocoumarin biosynthesis is stimulated by fungal elicitors [PMID 6682038, 8062387] and stresses, such as wounding or acid fog, and serve to reinforce the cell wall. Biosynthesis of bergapten is the last fully elucidated step in this biosynthetic pathway. Further hydoxylated and methyl ester forms are known to be produced through a series of as yet unidentified reactions.
